Purine and Pyrimidine Biosynthesis in Campylobacter helveticus ATCC 51209
Subsystem of EMBL GEMs Campylobacter helveticus ATCC 51209, a genome-scale metabolic model of Campylobacter helveticus ATCC 51209. It holds 18 reactions and 18 genes.
The model file names no subsystems; reactions are grouped by the subsystem or pathway that their identifiers have in BiGG, VMH, KEGG or MetaCyc, so a group may be only a fragment of its pathway.

reaction | equation | compartment | EC | gene rule | PMID
Adenylosuccinate synthase | L-Aspartate + GTP + IMP -> N6-(1,2-Dicarboxyethyl)-AMP + GDP + 2 H+ + Phosphate | cytosol | 6.3.4.4 | CHELV3228_RS08815 | -
Adenylsuccinate lyase | N6-(1,2-Dicarboxyethyl)-AMP <-> AMP + Fumarate | cytosol | 4.3.2.2 | purB or purB | -
Adenylosuccinate lyase | (S)-2-[5-Amino-1-(5-phospho-D-ribosyl)imidazole-4-carboxamido]succinate <-> 5-Amino-1-(5-Phospho-D-ribosyl)imidazole-4-carboxamide + Fumarate | cytosol | 4.3.2.2 | purB or purB | -
Phosphoribosylaminoimidazolecarboxamide formyltransferase | 10-Formyltetrahydrofolate + 5-Amino-1-(5-Phospho-D-ribosyl)imidazole-4-carboxamide <-> 5-Formamido-1-(5-phospho-D-ribosyl)imidazole-4-carboxamide + 5,6,7,8-Tetrahydrofolate | cytosol | 2.1.2.3 | purH | -
IMP cyclohydrolase | H2O + IMP <-> 5-Formamido-1-(5-phospho-D-ribosyl)imidazole-4-carboxamide | cytosol | 3.5.4.10 | purH | -
Phosphoribosylglycinamide formyltransferase | 10-Formyltetrahydrofolate + N1-(5-Phospho-D-ribosyl)glycinamide <-> N2-Formyl-N1-(5-phospho-D-ribosyl)glycinamide + H+ + 5,6,7,8-Tetrahydrofolate | cytosol | 2.1.2.2 | purN | -
Phosphoribosylformylglycinamidine synthase | ATP + N2-Formyl-N1-(5-phospho-D-ribosyl)glycinamide + L-Glutamine + H2O -> ADP + 2-(Formamido)-N1-(5-phospho-D-ribosyl)acetamidine + L-Glutamate + H+ + Phosphate | cytosol | 6.3.5.3 | purL or WP_082200477.1 | -
Phosphoribosylaminoimidazole synthase | ATP + 2-(Formamido)-N1-(5-phospho-D-ribosyl)acetamidine -> ADP + 5-amino-1-(5-phospho-D-ribosyl)imidazole + 2 H+ + Phosphate | cytosol | 6.3.3.1 | purM | -
Aspartate carbamoyltransferase | L-Aspartate + Carbamoyl phosphate -> N-Carbamoyl-L-aspartate + H+ + Phosphate | cytosol | 2.1.3.2 | CHELV3228_RS05850 | -
Dihydroorotase | (S)-Dihydroorotate + H2O <-> N-Carbamoyl-L-aspartate + H+ | cytosol | 3.5.2.3 | pyrC or (pyrC and CHELV3228_RS08480) | -
IMP dehydrogenase | H2O + IMP + NAD+ -> H+ + NADH + Xanthosine 5'-phosphate | cytosol | 1.1.1.205 | guaB | -
GMP synthase | ATP + Ammonium + Xanthosine 5'-phosphate -> AMP + GMP + 2 H+ + Diphosphate | cytosol | 6.3.5.2 | CHELV3228_RS06815 | -
GMP synthase | ATP + L-Glutamine + H2O + Xanthosine 5'-phosphate -> AMP + L-Glutamate + GMP + 2 H+ + Diphosphate | cytosol | 6.3.5.2 | guaA or CHELV3228_RS06815 | -
Orotidine-5'-phosphate decarboxylase | H+ + Orotidine 5'-phosphate -> CO2 + UMP | cytosol | 4.1.1.23 | pyrF | -
Orotate phosphoribosyltransferase | Orotidine 5'-phosphate + Diphosphate <-> Orotate + 5-Phospho-alpha-D-ribose 1-diphosphate | cytosol | 2.4.2.10 | pyrE | -
Glutamine phosphoribosyldiphosphate amidotransferase | L-Glutamine + H2O + 5-Phospho-alpha-D-ribose 1-diphosphate -> L-Glutamate + Diphosphate + 5-Phospho-beta-D-ribosylamine | cytosol | 2.4.2.14 | purF | -
Phosphoribosylglycinamide synthase | ATP + Glycine + 5-Phospho-beta-D-ribosylamine <-> ADP + N1-(5-Phospho-D-ribosyl)glycinamide + H+ + Phosphate | cytosol | 6.3.4.13 | purD | -
Phosphoribosylaminoimidazolesuccinocarboxamide synthase | 5-amino-1-(5-phospho-D-ribosyl)imidazole-4-carboxylate + L-Aspartate + ATP -> (S)-2-[5-Amino-1-(5-phospho-D-ribosyl)imidazole-4-carboxamido]succinate + ADP + H+ + Phosphate | cytosol | 6.3.2.6 | purC | -